Fatty acid beta-oxidation in Halomonas alimentaria

Class: Lipid metabolism. Proteins placed by automatic annotation (unreviewed entries).

Member: long-chain-acyl-CoA dehydrogenase (EC 1.3.8.8); medium-chain acyl-CoA dehydrogenase (EC 1.3.8.7). Genes: GRB96_13525 (A0A7X4W6S5)
  a long-chain 2,3-saturated fatty acyl-CoA + oxidized [electron-transfer flavoprotein] + H(+) = a long-chain (2E)-enoyl-CoA + reduced [electron-transfer flavoprotein] [RHEA:17721]
  a medium-chain 2,3-saturated fatty acyl-CoA + oxidized [electron-transfer flavoprotein] + H(+) = a medium-chain (2E)-enoyl-CoA + reduced [electron-transfer flavoprotein] [RHEA:14477]
Member: acetyl-CoA C-acyltransferase (EC 2.3.1.16). Genes: fadA (GRB96_13315, A0A7X4W9A4)
  an acyl-CoA + acetyl-CoA = a 3-oxoacyl-CoA + CoA [RHEA:21564]
Member: 3-hydroxyacyl-CoA dehydrogenase (EC 1.1.1.35). Genes: fadB (GRB96_13310, A0A7X4W6P7)
  a (3S)-3-hydroxyacyl-CoA + NAD(+) = a 3-oxoacyl-CoA + NADH + H(+) [RHEA:22432]
